# Cellular respiration > glycolysis > cytosolic glycolysis > phosphofructokinase activities

Organism: Tripterygium wilfordii
Source: MapMan bin assignment (PLAZA 5.0)

Cellular respiration > glycolysis > cytosolic glycolysis > phosphofructokinase activities > ATP-dependent phosphofructokinase (4):
- TWI34G0062
- TWI39G0287
- TWI18G0453
- TWI34G0352

Cellular respiration > glycolysis > cytosolic glycolysis > phosphofructokinase activities > pyrophosphate-dependent phosphofructokinase (4):
TWI12G0956, TWI36G0968, TWI38G0213, TWI75G0735

Identifier: 2.1.1.1
Parent bin: Cellular respiration > glycolysis > cytosolic glycolysis
Child terms with annotated genes: Cellular respiration > glycolysis > cytosolic glycolysis > phosphofructokinase activities > ATP-dependent phosphofructokinase (4); Cellular respiration > glycolysis > cytosolic glycolysis > phosphofructokinase activities > pyrophosphate-dependent phosphofructokinase (4)
